Organism: Sesamum indicum

Inferred computationally, by protein orthology, from the curated rice pathway; names of forms and residue numbers follow that pathway's proteins.

Steps:

1. trans->(E)-beta-caryophyllene+diphosphate
Inputs: FAPP
Outputs: PPi + (E)-beta-caryophyllene
Compartment: plastid stroma
Catalyst: SIN_1014202, carbon-oxygen lyase activity, acting on phosphates (EC 4.2.3)
Where:
  FAPP = 2-trans,6-trans-farnesyl diphosphate(3-)
  (E)-beta-caryophyllene = (-)-beta-caryophyllene

Participating genes (1): SIN_1014202

Name of the pathway: Oleoresin sesquiterpene volatiles biosynthesis
Plant Reactome R-SIN-1119328; GO: sesquiterpene biosynthetic process (GO:0051762)

Part of: Secondary metabolism